# Cell wall organisation > sporopollenin > biosynthesis > tetraketide alpha-pyrone reductase (TKPR)

Organism: Carica papaya
Source: MapMan bin assignment (PLAZA 5.0)

Genes assigned to this bin (1):
- Cpa.g.sc1.177

Identifier: 21.8.1.6
Parent bin: Cell wall organisation > sporopollenin > biosynthesis
